One subsystem of 1986146.3 (emmamglass/ProbioticsAndWomensHealth), a genome-scale metabolic model of Desulfobulbus oralis: 4 reactions and 4 genes.
The model file names no subsystems; reactions are grouped by the subsystem or pathway that their identifiers have in BiGG, VMH, KEGG or MetaCyc, so a group may be only a fragment of its pathway.
Gene identifiers with a prefix, such as dcb:C3Y92_06015, appear to be sequence matches in KEGG and can belong to other species.

- Benzyl cyanide + H2O <=> 2-Phenylacetamide in the cytosol. 2-phenylacetamide hydro-lyase (nitrile-forming) (EC 4.2.1.84), encoded by dcb:C3Y92_06015.
- Vinyl cyanide + H2O <=> Acrylamide in the cytosol. Nitrile hydratase (EC 4.2.1.84), encoded by dcb:C3Y92_06015.
- Acrylamide + H2O => NH3 + Acrylate in the cytosol. Acrylamidase (EC 3.5.1.4), encoded by lagg:B0E33_10030.
- Acrylate + Acetyl-CoA <=> Acrylyl-CoA + Acetate in the cytosol. rxn03799 (EC 2.8.3.12), encoded by deo:CAY53_02640 or deo:CAY53_02635.

Genes: deo:CAY53_02640, deo:CAY53_02635, lagg:B0E33_10030, dcb:C3Y92_06015

Subsystem: Styrene degradation